Upstream protein: MAP3K1
Organism: Homo sapiens
Modification: phosphorylation
Evidence: text mining, prediction, high-throughput screens or automatic expansion of pathway diagrams; not curated as such by hand; the effect may be indirect
Protein name: Mitogen-activated protein kinase kinase kinase 1

Proteins and sites reported downstream:
- MAPK14: Thr180 [NCI-PID]; Tyr182 [NCI-PID]
- MAPK8: Thr183 [NCI-PID; PMID 15757900]; Tyr185 [NCI-PID; PMID 15757900]
- NFATC3: Thr204 [NCI-PID; PMID 9630228]; Ser207 [NCI-PID; PMID 9630228]; Thr210 [NCI-PID; PMID 9630228]; Ser211 [NCI-PID; PMID 9630228]; Ser215 [NCI-PID; PMID 9630228]
- NFKBIA: Ser32 [REACH, Sparser; PMID 16681998, 9008162, 9363938]; Ser36 [BEL-Large-Corpus, REACH, Sparser; PMID 16681998, 9363938, 9689078]
- PGR: Ser294 [REACH; PMID 11509655, 12943699]
- SMAD3: Ser208 [REACH; PMID 29499695]